Organism: Cucumis sativus L.
Source: MapMan bin assignment (PLAZA 5.0)

Genes assigned to this bin (2):
- CsaV3_5G038090
- CsaV3_5G032780

MapMan bin: Protein homeostasis > ubiquitin-proteasome system > ubiquitin-fold protein conjugation > ubiquitin conjugation (ubiquitylation) > ubiquitin-ligase E3 activities > RING-domain E3 ligase activities > E3 ubiquitin ligase (SNIPER)
Identifier: 19.2.2.1.4.3.9
Parent bin: Protein homeostasis > ubiquitin-proteasome system > ubiquitin-fold protein conjugation > ubiquitin conjugation (ubiquitylation) > ubiquitin-ligase E3 activities > RING-domain E3 ligase activities
